IMP biosynthesis via salvage pathway in Sphaerisporangium krabiense

Class: Purine metabolism. Proteins placed by automatic annotation (unreviewed entries).

Sub-pathway: IMP from hypoxanthine
Step 1 of 1: hypoxanthine phosphoribosyltransferase (EC 2.4.2.8). Genes: BJ981_002455 (A0A7W8Z3J8)
  GMP + diphosphate = guanine + 5-phospho-alpha-D-ribose 1-diphosphate [RHEA:25424]
  IMP + diphosphate = hypoxanthine + 5-phospho-alpha-D-ribose 1-diphosphate [RHEA:17973]
